Pathway: Mismatch repair - Corynebacterium glyciniphilum
KEGG pathway cgy03430
Organism: Corynebacterium glyciniphilum (Prokaryotes > Bacteria > Actinomycetota > Corynebacterium)
Genes are placed on KEGG's reference pathway by orthology. The organism may not use every step.
Class: Genetic Information Processing > Replication and repair

DNA mismatch repair (MMR) is a highly conserved biological pathway that plays a key role in maintaining genomic stability. MMR corrects DNA mismatches generated during DNA replication, thereby preventing mutations from becoming permanent in dividing cells. MMR also suppresses homologous recombination and was recently shown to play a role in DNA damage signaling. Defects in MMR are associated with genome-wide instability, predisposition to certain types of cancer including HNPCC, resistance to certain chemotherapeutic agents, and abnormalities in meiosis and sterility in mammalian systems. The Escherichia coli MMR pathway has been extensively studied and is well characterized. In E. coli, the mismatch-activated MutS-MutL-ATP complex licenses MutH to incise the nearest unmethylated GATC sequence. UvrD and an exonuclease generate a gap. This gap is filled by pol III and DNA ligase. The GATC sites are then methylated by Dam. Several human MMR proteins have been identified based on their homology to E. coli MMR proteins. These include human homologs of MutS and MutL. Although E. coli MutS and MutL proteins are homodimers, human MutS and MutL homologs are heterodimers. The role of hemimethylated dGATC sites as a signal for strand discrimination is not conserved from E. coli to human. Human MMR is presumed to be nick-directed in vivo, and is thought to discriminate daughter and template strands using a strand-specific nick.

Genes
  CGLY_04710: Putative ATP-dependent DNA helicase [K03657; EC 5.6.2.4]
  uvrD (CGLY_04720): ATP-dependent DNA helicase [K03657; EC 5.6.2.4]
  pcrA (CGLY_04785): ATP-dependent DNA helicase pcrA [K03657; EC 5.6.2.4]
  xseA (CGLY_06240): Exodeoxyribonuclease 7 large subunit [K03601; EC 3.1.11.6]
  CGLY_06235: Putative exonuclease VII, small subunit [K03602; EC 3.1.11.6]
  ssb2 (CGLY_11710): Single-stranded DNA-binding protein [K03111]
  ssb (CGLY_15935): Single-stranded DNA-binding protein [K03111]
  dnaE1 (CGLY_09590): DNA polymerase III subunit alpha [K02337; EC 2.7.7.7]
  dnaN (CGLY_00010): DNA polymerase III, subunit beta [K02338; EC 2.7.7.7]
  dnaX (CGLY_02490): DNA polymerase III, gamma and tau subunits [K02343; EC 2.7.7.7]
  holA (CGLY_11360): DNA polymerase III subunit delta [K02340; EC 2.7.7.7]
  holB (CGLY_02885): DNA polymerase III, subunit delta [K02341; EC 2.7.7.7]
  CGLY_02570: DNA polymerase III, epsilon subunit [K02342; EC 2.7.7.7]
  dnaQ2 (CGLY_06820): Putative DNA polymerase III subunit epsilon [K02342; EC 2.7.7.7]
  CGLY_07070: DNA polymerase III subunit epsilon [K02342; EC 2.7.7.7]
  CGLY_09845: Hypothetical protein [K02342; EC 2.7.7.7]
  ligA (CGLY_06815): DNA ligase [K01972; EC 6.5.1.2]
